Organism: Spirodela polyrhiza
Source: MapMan bin assignment (PLAZA 5.0)

Assembly protein (2):
Spipo21G0011600, Spipo21G0011700

NDC80 outer complex (2):
Spipo2G0048400, Spipo18G0021100

Center protein (2):
Spipo1G0012400, Spipo1G0012500

MapMan bin: Cell cycle organisation > mitosis and meiosis > chromosome segregation > kinetochore proteins
Identifier: 13.3.2.3
Parent bin: Cell cycle organisation > mitosis and meiosis > chromosome segregation
Child terms with annotated genes: Cell cycle organisation > mitosis and meiosis > chromosome segregation > kinetochore proteins > kinetochore assembly protein (CENP-C) (2); Cell cycle organisation > mitosis and meiosis > chromosome segregation > kinetochore proteins > NDC80 outer kinetochore complex (2); Cell cycle organisation > mitosis and meiosis > chromosome segregation > kinetochore proteins > center kinetochore protein (Mis12) (2)
